# Cytoskeleton organisation > nuclear dynamics

Organism: Solanum lycopersicum
Source: MapMan bin assignment (PLAZA 5.0)

Cytoskeleton organisation > nuclear dynamics > nuclear envelope to cytoskeleton bridging (1):
Solyc03g062700.4

Cytoskeleton organisation > nuclear dynamics > nuclear movement (4):
- Solyc01g096780.4
- Solyc02g065660.4
- Solyc05g010590.4
- Solyc07g066170.4

Cytoskeleton organisation > nuclear dynamics > nuclear shape determination (6):
LOC101253009, LOC101255471, LOC101263162, LOC101264275, Solyc02g091960.4, Solyc08g006480.3

Identifier: 20.4
Parent bin: Cytoskeleton organisation
Child terms with annotated genes: Cytoskeleton organisation > nuclear dynamics > nuclear envelope to cytoskeleton bridging (1); Cytoskeleton organisation > nuclear dynamics > nuclear movement (4); Cytoskeleton organisation > nuclear dynamics > nuclear shape determination (6)
